UDP-N-acetyl-alpha-D-glucosamine biosynthesis in Geodermatophilus pulveris

Class: Nucleotide-sugar biosynthesis. Proteins placed by automatic annotation (unreviewed entries).

Sub-pathway: UDP-N-acetyl-alpha-D-glucosamine from N-acetyl-alpha-D-glucosamine 1-phosphate
Step 1 of 1: UDP-N-acetylglucosamine diphosphorylase (EC 2.7.7.23); glucosamine-1-phosphate N-acetyltransferase (EC 2.3.1.157). Genes: glmU (SAMN06893096_107102, A0A239GWX6)
  N-acetyl-alpha-D-glucosamine 1-phosphate + UTP + H(+) = UDP-N-acetyl-alpha-D-glucosamine + diphosphate [RHEA:13509]
  alpha-D-glucosamine 1-phosphate + acetyl-CoA = N-acetyl-alpha-D-glucosamine 1-phosphate + CoA + H(+) [RHEA:13725]
